1,6-anhydro-N-acetylmuramate degradation in Legionella adelaidensis

Class: Amino-sugar metabolism. Proteins placed by automatic annotation (unreviewed entries).

Member: anhydro-N-acetylmuramic acid kinase (EC 2.7.1.170). Genes: anmK (Lade_0813, A0A0W0R521)
  1,6-anhydro-N-acetyl-beta-muramate + ATP + H2O = N-acetyl-D-muramate 6-phosphate + ADP + H(+) [RHEA:24952]
